Pathway: Glyoxylate and dicarboxylate metabolism - Salmonella enterica subsp. enterica serovar Enteritidis EC20090193
KEGG pathway seno00630
Organism: Salmonella enterica subsp. enterica serovar Enteritidis EC20090193 (Prokaryotes > Bacteria > Enterobacteria > Salmonella)
The steps and any description are KEGG's general ones. This genome's genes are matched to them by orthology.
Class: Metabolism > Carbohydrate metabolism

Glyoxylate cycle (module M00012, complete in this genome):
(1) Acetyl-CoA + Oxaloacetate <=> Citrate. Citrate + CoA <=> Acetyl-CoA + H2O + Oxaloacetate (R00351, EC 2.3.3.1, 2.3.3.5). Catalysed by citrate synthase: gltA (AU37_03505); 2-methylcitrate synthase: AU37_01775.
(2) Citrate <=> cis-Aconitate. Citrate <=> cis-Aconitate + H2O (R01325, EC 4.2.1.3). Catalysed by aconitate hydratase: AU37_06800; aconitate hydratase 2 / 2-methylisocitrate dehydratase: AU37_00805.
(3) cis-Aconitate <=> Isocitrate. Isocitrate <=> cis-Aconitate + H2O (R01900, EC 4.2.1.3). Catalysed by aconitate hydratase: AU37_06800; aconitate hydratase 2 / 2-methylisocitrate dehydratase: AU37_00805.
(4) Isocitrate => Glyoxylate. Isocitrate <=> Succinate + Glyoxylate (R00479, EC 4.1.3.1). Catalysed by isocitrate/methylisocitrate lyase: AU37_20555.
(5) Acetyl-CoA + Glyoxylate <=> (S)-Malate. (S)-Malate + CoA <=> Acetyl-CoA + H2O + Glyoxylate (R00472, EC 2.3.3.9). Catalysed by malate synthase: AU37_20550.
(6) (S)-Malate <=> Oxaloacetate. (S)-Malate + NAD+ <=> Oxaloacetate + NADH + H+ (R00342, EC 1.1.1.37). Catalysed by malate dehydrogenase: AU37_16465.

Further reactions:
  Acetyl-CoA => Acetoacetyl-CoA. 2 Acetyl-CoA <=> CoA + Acetoacetyl-CoA (R00238, EC 2.3.1.9). Catalysed by acetyl-CoA C-acetyltransferase: AU37_14550.
  2-Phosphoglycolate => Glycolate. 2-Phosphoglycolate + H2O <=> Glycolate + Orthophosphate (R01334, EC 3.1.3.18). Catalysed by phosphoglycolate phosphatase: AU37_17070.
  Hydrogen peroxide => Oxygen. 2 Hydrogen peroxide <=> Oxygen + 2 H2O (R00009, EC 1.11.1.6). Catalysed by catalase: katE (AU37_08935).
  Glycine => L-Serine. 5,10-Methylenetetrahydrofolate + Glycine + H2O <=> Tetrahydrofolate + L-Serine (R00945, EC 2.1.2.1). Catalysed by glycine hydroxymethyltransferase: AU37_12855, glyA (AU37_20155).
  Hydroxypyruvate => D-Glycerate. D-Glycerate + NAD+ <=> Hydroxypyruvate + NADH + H+ (R01388, EC 1.1.1.81). Catalysed by glyoxylate/hydroxypyruvate/2-ketogluconate reductase: AU37_17905; glyoxylate/hydroxypyruvate reductase: ghrA (AU37_09895).
  Hydroxypyruvate => D-Glycerate. D-Glycerate + NADP+ <=> Hydroxypyruvate + NADPH + H+ (R01392, EC 1.1.1.79, 1.1.1.81). Catalysed by glyoxylate/hydroxypyruvate/2-ketogluconate reductase: AU37_17905; glyoxylate/hydroxypyruvate reductase: ghrA.
  Glycine => Ammonia. Glycine + Tetrahydrofolate + NAD+ <=> 5,10-Methylenetetrahydrofolate + Ammonia + CO2 + NADH + H+ (R01221, EC 1.4.1.27). Catalysed by glycine cleavage system P protein (glycine dehydrogenase): AU37_14730; dihydrolipoyl dehydrogenase: AU37_00780; glycine cleavage system T protein (aminomethyltransferase): gcvT (AU37_14740); glycine cleavage system H protein: AU37_14735.
  Glyoxylate => 2-Hydroxy-3-oxopropanoate. 2 Glyoxylate <=> 2-Hydroxy-3-oxopropanoate + CO2 (R00013, EC 4.1.1.47). Catalysed by tartronate-semialdehyde synthase: AU37_02540.
  Formate <=> CO2. Formate + NAD+ <=> H+ + CO2 + NADH (R00519, EC 1.17.1.9). Catalysed by formate dehydrogenase major subunit: AU37_19785, AU37_19790; formate dehydrogenase iron-sulfur subunit: AU37_19780; formate dehydrogenase subunit gamma: AU37_19775.
  Glycolate <=> Glyoxylate. Glycolate + NADP+ <=> Glyoxylate + NADPH + H+ (R00465, EC 1.1.1.79). Catalysed by glyoxylate/hydroxypyruvate/2-ketogluconate reductase: AU37_17905; glyoxylate/hydroxypyruvate reductase: ghrA.
  L-Glutamate => L-Glutamine. ATP + L-Glutamate + Ammonia <=> ADP + Orthophosphate + L-Glutamine (R00253, EC 6.3.1.2). Catalysed by glutamine synthetase: glnA (AU37_19635).
  Hydroxypyruvate <=> 2-Hydroxy-3-oxopropanoate (R01394, EC 5.3.1.22). Catalysed by hydroxypyruvate isomerase: AU37_02545.
  D-Glycerate <=> 2-Hydroxy-3-oxopropanoate. D-Glycerate + NAD+ <=> 2-Hydroxy-3-oxopropanoate + NADH + H+ (R01745, EC 1.1.1.60). Catalysed by 2-hydroxy-3-oxopropionate reductase: AU37_02550, garR (AU37_15925).
  D-Glycerate <=> 2-Hydroxy-3-oxopropanoate. D-Glycerate + NADP+ <=> 2-Hydroxy-3-oxopropanoate + NADPH + H+ (R01747, EC 1.1.1.60). Catalysed by 2-hydroxy-3-oxopropionate reductase: AU37_02550, garR.
  D-Glycerate => 2-Phospho-D-glycerate. D-Glycerate + ATP <=> 2-Phospho-D-glycerate + ADP (R08572, EC 2.7.1.165). Catalysed by glycerate 2-kinase: AU37_02575, AU37_12545, AU37_14250, AU37_15920.
  Acetate => Acetyl-CoA. ATP + Acetate + CoA <=> AMP + Diphosphate + Acetyl-CoA (R00235, EC 6.2.1.1). Catalysed by acetyl-CoA synthetase: AU37_20920.
  (R,R)-Tartaric acid <=> Oxaloacetate. (R,R)-Tartaric acid <=> Oxaloacetate + H2O (R00339, EC 4.2.1.32). Catalysed by L(+)-tartrate dehydratase alpha subunit: AU37_16445; L(+)-tartrate dehydratase beta subunit: AU37_16440.
  4-Hydroxy-2-oxoglutarate <=> Pyruvate + Glyoxylate (R00470, EC 4.1.3.42). Catalysed by 2-dehydro-3-deoxyphosphogluconate aldolase / (4S)-4-hydroxy-2-oxoglutarate aldolase: AU37_05780.
  N-Formylderivatives => Formate. 10-Formyltetrahydrofolate + H2O <=> Formate + Tetrahydrofolate (R00944, EC 3.5.1.10). Catalysed by formyltetrahydrofolate deformylase: AU37_06580.
  Ethylene glycol <=> Glycolaldehyde. Ethylene glycol + NAD+ <=> Glycolaldehyde + NADH + H+ (R01781, EC 1.1.1.77). Catalysed by lactaldehyde reductase: AU37_14315.

Compounds on the reference map, across all species:
Oxygen; CO2; Ammonia; Pyruvate; Acetyl-CoA; L-Glutamate; 2-Oxoglutarate; Hydrogen peroxide; Acetate; Oxaloacetate; Glycine; Succinate; Glyoxylate; Formate; L-Glutamine; L-Serine; Succinyl-CoA; Propanoyl-CoA; Glycerone phosphate; Butanoyl-CoA; (S)-Malate; Citrate; Glycolate; Hydroxypyruvate; 3-Phospho-D-glycerate; Oxalate; D-Glycerate; Glycolaldehyde; Isocitrate; Oxalyl-CoA; Acetoacetyl-CoA; cis-Aconitate; meso-Tartaric acid; 2-Phospho-D-glycerate; (S)-Methylmalonyl-CoA; Formyl-CoA; Crotonoyl-CoA; Pentanoyl-CoA; (R,R)-Tartaric acid; Dihydroxyfumarate; 2-Phosphoglycolate; 4-Hydroxy-2-oxoglutarate; 2-Hydroxy-3-oxopropanoate; D-Ribulose 1,5-bisphosphate; (R)-Methylmalonyl-CoA; Ethylene glycol; Mesaconate; 3-Ethylmalate; 3-Oxalomalate; 3-Propylmalate; Formyl phosphate; 2-Hydroxy-3-oxoadipate; 2-Hydroxy-3-oxosuccinate; trans-2,3-Epoxysuccinate; (R)-3-Hydroxybutanoyl-CoA; L-threo-3-Methylaspartate; L-Malyl-CoA; L-erythro-3-Methylmalyl-CoA; 2-Methylfumaryl-CoA; N-Formylderivatives; (2S)-Ethylmalonyl-CoA; (2S)-Methylsuccinyl-CoA; (2R)-Ethylmalonyl-CoA; D-Ribulose 1-phosphate

Modules complete in this genome:
  Glyoxylate cycle (M00012)
  Glycine cleavage system (M00621)

Related pathways:
  Glycolysis / Gluconeogenesis; Citrate cycle (TCA cycle); Pentose phosphate pathway; Ascorbate and aldarate metabolism; Fatty acid degradation; Purine metabolism; Alanine, aspartate and glutamate metabolism; Glycine, serine and threonine metabolism; Pyruvate metabolism; Carbon fixation by Calvin cycle; Vitamin B6 metabolism; Nitrogen metabolism
